# Multi-process regulation > phosphatidylinositol and inositol phosphate system > biosynthesis

Organism: Zea mays
Source: MapMan bin assignment (MapMan store resource 537)

Multi-process regulation > phosphatidylinositol and inositol phosphate system > biosynthesis > phosphatidylinositol synthase (PIS) (2):
LOC100136826, LOC542548

Multi-process regulation > phosphatidylinositol and inositol phosphate system > biosynthesis > lyso-phosphatidylinositol acyltransferase (LPIAT) (1):
- LOC103636321 (tafazzin homolog)

Multi-process regulation > phosphatidylinositol and inositol phosphate system > biosynthesis > myo-inositol-1-phosphate synthase (MIPS) (4):
LOC100037797, LOC100381529, LOC100384851, LOC542540

Multi-process regulation > phosphatidylinositol and inositol phosphate system > biosynthesis > phosphatidylinositol kinase activities (43):
LOC100285248, LOC103647517, LOC103626409, LOC100383415, LOC100273673, LOC100217264, LOC103635424, LOC103643864, LOC103627053, LOC100280670, LOC100278267, LOC100384293, LOC100501399, LOC100381825, LOC103635065, LOC103650003, LOC103634777, LOC103625953, LOC100216592, LOC100384635, LOC100285439, LOC103643394, LOC100273062, LOC100279714, LOC100281652,
LOC103647104, LOC103634663, LOC103643872, LOC103634775, LOC100274207, LOC103652867, LOC100384077, LOC103653397, Zm00001d034691, LOC103635048, LOC100304265, LOC103626132, LOC103638274, LOC100283871, LOC100216938, LOC103652279, LOC103632899, LOC100381628

Multi-process regulation > phosphatidylinositol and inositol phosphate system > biosynthesis > inositol phosphate kinase activities (18):
- LOC103627151 (inositol-tetrakisphosphate 1-kinase 4)
- Zm00001d033144
- LOC103645542 (inositol hexakisphosphate and diphosphoinositol-pentakisphosphate kinase VIP2)
- LOC100282774 (inositol-tetrakisphosphate 1-kinase 3)
- LOC103630133 (inositol polyphosphate multikinase and succinate--CoA ligase [ADP-forming] subunit beta pseudogene)
- LOC103636799 (inositol polyphosphate multikinase IPK2)
- Zm00001d043286
- Zm00001d037006
- LOC100501721 (uncharacterized LOC100501721)
- LOC100194132 (inositol-tetrakisphosphate 1-kinase 3)
- LOC100279891 (inositol 1, 3, 4-trisphosphate 5/6-kinase family protein)
- LOC103631504 (inositol polyphosphate multikinase IPK2)
- LOC100280570 (inositol hexaphosphate kinase)
- LOC100282992 (Inositol-tetrakisphosphate 1-kinase 3)
- LOC732818 (low phytic acid 2)
- LOC103626177 (inositol polyphosphate multikinase IPK2)
- Zm00001d002922
- LOC100126363 (Inositol-pentakisphosphate 2-kinase)

Identifier: 27.6.1
Parent bin: Multi-process regulation > phosphatidylinositol and inositol phosphate system
Child terms with annotated genes: Multi-process regulation > phosphatidylinositol and inositol phosphate system > biosynthesis > phosphatidylinositol synthase (PIS) (2); Multi-process regulation > phosphatidylinositol and inositol phosphate system > biosynthesis > lyso-phosphatidylinositol acyltransferase (LPIAT) (1); Multi-process regulation > phosphatidylinositol and inositol phosphate system > biosynthesis > myo-inositol-1-phosphate synthase (MIPS) (4); Multi-process regulation > phosphatidylinositol and inositol phosphate system > biosynthesis > phosphatidylinositol kinase activities (43); Multi-process regulation > phosphatidylinositol and inositol phosphate system > biosynthesis > inositol phosphate kinase activities (18)
